Glycogen biosynthesis in Sporolactobacillus shoreae

Class: Glycan biosynthesis. Proteins placed by automatic annotation (unreviewed entries).

Member: glucose-1-phosphate adenylyltransferase (EC 2.7.7.27). Genes: glgC (E4665_09170, A0A4Z0GNR1)
  alpha-D-glucose 1-phosphate + ATP + H(+) = ADP-alpha-D-glucose + diphosphate [RHEA:12120]
Member: starch synthase (EC 2.4.1.21). Genes: glgA (E4665_09175, A0A4Z0GMP2)
  [(1->4)-alpha-D-glucosyl](n) + ADP-alpha-D-glucose = [(1->4)-alpha-D-glucosyl](n+1) + ADP + H(+) [RHEA:18189]
Other members. Genes: glgB (E4665_09180, A0A4Z0GNF9)
